# Glyoxylate and dicarboxylate metabolism - Parapusillimonas sp. JC17
KEGG pathway pajc00630
Organism: Parapusillimonas sp. JC17 (Prokaryotes > Bacteria > Betaproteobacteria > Parapusillimonas)
Projected from a reference pathway through KEGG orthologs, so not all of it need apply to this organism.
Only part of this genome's gene assignments is listed here.
Class: Metabolism > Carbohydrate metabolism

## Glyoxylate cycle (module M00012, partly present)
Step 1: Acetyl-CoA + Oxaloacetate <=> Citrate. Citrate + CoA <=> Acetyl-CoA + H2O + Oxaloacetate (R00351, EC 2.3.3.1, 2.3.3.5). Catalysed by citrate synthase: gltA (ACSBPU_07310); 2-methylcitrate synthase: prpC (ACSBPU_07265).
Step 2: Citrate <=> cis-Aconitate. Citrate <=> cis-Aconitate + H2O (R01325, EC 4.2.1.3). Catalysed by aconitate hydratase 2 / 2-methylisocitrate dehydratase: acnB (ACSBPU_07240).
Step 3: cis-Aconitate <=> Isocitrate. Isocitrate <=> cis-Aconitate + H2O (R01900, EC 4.2.1.3). Catalysed by aconitate hydratase 2 / 2-methylisocitrate dehydratase: acnB.
Step 4: Isocitrate => Glyoxylate. Isocitrate <=> Succinate + Glyoxylate (R00479, EC 4.1.3.1). Catalysed by isocitrate/methylisocitrate lyase: aceA (ACSBPU_12455).
Step 5: Acetyl-CoA + Glyoxylate => (S)-Malate. Reaction R00472 or R00473 then R10612.
Step 6: (S)-Malate <=> Oxaloacetate. Reaction R00342.

## Further reactions
* Glycine => L-Serine. 5,10-Methylenetetrahydrofolate + Glycine + H2O <=> Tetrahydrofolate + L-Serine (R00945, EC 2.1.2.1). Catalysed by glycine hydroxymethyltransferase: glyA (ACSBPU_04025).
* Glycine => Ammonia. Glycine + Tetrahydrofolate + NAD+ <=> 5,10-Methylenetetrahydrofolate + Ammonia + CO2 + NADH + H+ (R01221, EC 1.4.1.27). Catalysed by dihydrolipoyl dehydrogenase: lpdA (ACSBPU_10490), lpdA (ACSBPU_14340); glycine cleavage system T protein (aminomethyltransferase): gcvT (ACSBPU_18080).
* N-Formylderivatives => Formate. 10-Formyltetrahydrofolate + H2O <=> Formate + Tetrahydrofolate (R00944, EC 3.5.1.10). Catalysed by formyltetrahydrofolate deformylase: purU (ACSBPU_17050).
